Glutamate biosynthesis I

Organism: Prunus avium
Source: Plant Reactome R-PAV-1119596; GO: L-glutamate biosynthetic process (GO:0097054)

Inferred computationally, by protein orthology, from the curated rice pathway; names of forms and residue numbers follow that pathway's proteins.

Part of: Amino acid biosynthesis

Steps:

Step 1. glutamate synthase (NADPH)
Inputs: L-Gln + 2OG + NADPH + H+
Outputs: 2 L-Glu + NADP+
Compartment: plastid stroma
Catalyst: glutamate synthase (NADPH) [cytosol], glutamate synthase (NADPH) activity (EC 1.4.1.13)
Where:
  L-Gln = L-glutamine zwitterion
  2OG = 2-oxoglutarate(2-)
  L-Glu = L-glutamate(1-)
  glutamate synthase (NADPH) = any of Homologues of hydroxyacid oxidase 1 (LOC_OS07G42440.1), LOC110772101
  Homologues of hydroxyacid oxidase 1 (LOC_OS07G42440.1) = any of Pav_sc0000293.1_g350.1.mk, Pav_sc0001580.1_g060.1.mk

Members (3): LOC110772101, Pav_sc0000293.1_g350.1.mk, Pav_sc0001580.1_g060.1.mk